Csa07g054560 targets
Camelina sativa, PlantRegMap

Method: promoter motif matches that lie in conserved elements or pass the FunTFBS conservation filter

Targets with a functional binding site (FunTFBS) (219):
Csa11g055700, Csa06g011380, Csa17g025900, Csa20g038290, Csa11g027840, Csa20g027140, Csa14g050900, Csa09g057930, Csa13g022650, Csa08g029900, Csa12g026270, Csa05g035270, Csa07g001780, Csa19g011550, Csa16g002570, Csa19g024920, Csa02g006100, Csa20g038920, Csa03g038530, Csa07g007800, Csa19g024930, Csa05g048530, Csa12g009500, Csa14g058840, Csa16g043580,
Csa16g036500, Csa17g030960, Csa15g024720, Csa01g037840, Csa17g022920, Csa11g084260, Csa11g018590, Csa16g009680, Csa03g056030, Csa09g099340, Csa16g040470, Csa09g072570, Csa08g006360, Csa09g005080, Csa15g019980, Csa10g027650, Csa12g025670, Csa13g015200, Csa19g039460, Csa16g012640, Csa10g033340, Csa10g009740, Csa08g056060, Csa15g076170, Csa01g022070,
Csa14g042050, Csa09g087940, Csa20g017980, Csa04g053630, Csa15g049850, Csa13g054480, Csa15g015890, Csa14g022230, Csa05g013870, Csa07g053760, Csa16g009950, Csa03g023200, Csa19g023880, Csa19g012790, Csa04g051290, Csa19g036150, Csa17g023670, Csa13g028530, Csa03g021710, Csa05g094370, Csa03g002010, Csa04g026340, Csa13g010330, Csa17g070870, Csa16g001780,
Csa11g005690, Csa12g001580, Csa09g070330, Csa17g002120, Csa20g002440, Csa09g002520, Csa08g012500, Csa15g049840, Csa01g003200, Csa05g009240, Csa06g037480, Csa10g023020, Csa05g001440, Csa11g003120, Csa06g028060, Csa06g021310, Csa06g048400, Csa12g062900, Csa18g002070, Csa06g038530, Csa03g036460, Csa08g004510, Csa05g033860, Csa15g003750, Csa06g030400,
Csa14g057420, Csa01g008840, Csa03g029490, Csa17g025910, Csa17g039100, Csa10g021600, Csa19g036160, Csa07g016880, Csa09g099380, Csa11g022640, Csa16g007870, Csa11g085190, Csa04g037010, Csa14g008800, Csa17g094060, Csa17g003850, Csa07g008000, Csa17g027310, Csa06g053330, Csa05g020240, Csa09g088310, Csa13g047420, Csa17g002130, Csa09g072040, Csa08g013860,
Csa14g008790, Csa07g033540, Csa16g032330, Csa08g018330, Csa14g034900, Csa03g008470, Csa09g022490, Csa14g026620, Csa18g024600, Csa10g009460, Csa09g081530, Csa18g002920, Csa03g033920, Csa16g032920, Csa18g010780, Csa20g066950, Csa07g037630, Csa03g001580, Csa07g002490, Csa09g099240, Csa17g043500, Csa09g034530, Csa03g058790, Csa08g049310, Csa14g032780,
Csa06g025090, Csa11g071860, Csa11g085310, Csa01g032260, Csa11g022510, Csa06g033480, Csa13g023000, Csa07g066100, Csa12g045530, Csa17g091770, Csa03g047050, Csa09g090540, Csa11g009980, Csa15g071720, Csa20g001230, Csa06g043580, Csa10g017050, Csa16g042670, Csa03g028510, Csa03g021010, Csa01g030190, Csa09g048580, Csa04g039640, Csa11g008800, Csa09g079630,
Csa10g008030, Csa19g005190, Csa13g009170, Csa10g023210, Csa16g007660, Csa04g030610, Csa03g030560, Csa11g020670, Csa15g015470, Csa17g050470, Csa20g079560, Csa16g057240, Csa14g001510, Csa09g034040, Csa04g036580, Csa08g053530, Csa13g030840, Csa02g005020, Csa12g001590, Csa11g026260, Csa09g064790, Csa03g023210, Csa04g018340, Csa08g063340, Csa19g054680,
Csa06g022380, Csa12g057440, Csa07g002200, Csa11g030910, Csa15g083910, Csa17g001810, Csa09g039700, Csa03g033930, Csa11g022330, Csa14g021460, Csa11g016780, Csa07g062570, Csa02g073520, Csa01g031920, Csa20g030460, Csa07g040900, Csa18g031830, Csa17g072700, Csa17g001800
